# Glycerophospholipid metabolism - Sulfuriferula plumbiphila
KEGG pathway splb00564
Organism: Sulfuriferula plumbiphila (Prokaryotes > Bacteria > Betaproteobacteria > Sulfuriferula)
Derived from the reference map by orthology, which does not show that the pathway is active here.
Class: Metabolism > Lipid metabolism

Phosphatidylethanolamine (PE) biosynthesis, PA => PS => PE (module M00093, complete in this genome)
Step 1: Phosphatidate => CDP-diacylglycerol. CTP + Phosphatidate <=> Diphosphate + CDP-diacylglycerol (R01799, EC 2.7.7.41). Catalysed by phosphatidate cytidylyltransferase: cdsA (SFPGR_24680).
Step 2: CDP-diacylglycerol => Phosphatidylserine. CDP-diacylglycerol + L-Serine <=> CMP + Phosphatidylserine (R01800, EC 2.7.8.8). Catalysed by CDP-diacylglycerol---serine O-phosphatidyltransferase: pssA (SFPGR_29130).
Step 3: Phosphatidylserine => Phosphatidylethanolamine. Phosphatidylserine <=> Phosphatidylethanolamine + CO2 (R02055, EC 4.1.1.65). Catalysed by phosphatidylserine decarboxylase: psd (SFPGR_29140).

Further reactions
  1,2-Diacyl-sn-glycerol => Phosphatidate. ATP + 1,2-Diacyl-sn-glycerol <=> ADP + Phosphatidate (R02240, EC 2.7.1.107). Catalysed by diacylglycerol kinase (ATP): dgkA (SFPGR_01680).
  sn-Glycerol 3-phosphate <=> Glycerone phosphate. sn-Glycerol 3-phosphate + NAD+ <=> Glycerone phosphate + NADH + H+ (R00842, EC 1.1.1.94). Catalysed by glycerol-3-phosphate dehydrogenase (NAD(P)+): gpsA (SFPGR_30180).
  1-Acyl-sn-glycerol 3-phosphate => Phosphatidate. Phosphatidate + CoA <=> 1-Acyl-sn-glycerol 3-phosphate + Acyl-CoA (R02241, EC 2.3.1.51). Catalysed by 1-acyl-sn-glycerol-3-phosphate acyltransferase: SFPGR_01850, SFPGR_06920.
  2,3-Bis-(O-geranylgeranyl)-sn-glycerol 1-phosphate => 2,3-Bis-(O-phytanyl)-sn-glycerol 1-phosphate. 2,3-Bis-(O-phytanyl)-sn-glycerol 1-phosphate + 8 NAD+ <=> 2,3-Bis-(O-geranylgeranyl)-sn-glycerol 1-phosphate + 8 NADH + 8 H+ (R10325, EC 1.3.1.101). Catalysed by digeranylgeranylglycerophospholipid reductase: SFPGR_29360.
  2,3-Bis-(O-geranylgeranyl)-sn-glycerol 1-phosphate => 2,3-Bis-(O-phytanyl)-sn-glycerol 1-phosphate. 2,3-Bis-(O-phytanyl)-sn-glycerol 1-phosphate + 8 NADP+ <=> 2,3-Bis-(O-geranylgeranyl)-sn-glycerol 1-phosphate + 8 NADPH + 8 H+ (R10326, EC 1.3.1.101). Catalysed by digeranylgeranylglycerophospholipid reductase: SFPGR_29360.
  2,3-Bis-(O-geranylgeranyl)-sn-glycerol 1-phosphate => 2,3-Bis-(O-phytanyl)-sn-glycerol 1-phosphate. 2,3-Bis-(O-phytanyl)-sn-glycerol 1-phosphate + Acceptor <=> 2,3-Bis-(O-geranylgeranyl)-sn-glycerol 1-phosphate + Reduced acceptor (R10331, EC 1.3.7.11). Catalysed by digeranylgeranylglycerophospholipid reductase: SFPGR_29360.
  sn-Glycerol 3-phosphate <=> Glycerone phosphate. sn-Glycerol 3-phosphate + NADP+ <=> Glycerone phosphate + NADPH + H+ (R00844, EC 1.1.1.94). Catalysed by glycerol-3-phosphate dehydrogenase (NAD(P)+): gpsA.
  sn-Glycerol 3-phosphate <=> Glycerone phosphate. sn-Glycerol 3-phosphate + FAD <=> Glycerone phosphate + FADH2 (R00848, EC 1.1.5.3). Catalysed by glycerol-3-phosphate dehydrogenase subunit C: SFPGR_08310.
  sn-Glycerol 3-phosphate => 1-Acyl-sn-glycerol 3-phosphate. Acyl phosphate + sn-Glycerol 3-phosphate <=> 1-Acyl-sn-glycerol 3-phosphate + Orthophosphate (R12241, EC 2.3.1.275). Catalysed by acyl phosphate:glycerol-3-phosphate acyltransferase: plsY (SFPGR_06570).
  2-Acyl-sn-glycero-3-phosphoethanolamine => Phosphatidylethanolamine. Acyl-[acyl-carrier protein] + 2-Acyl-sn-glycero-3-phosphoethanolamine <=> Acyl-carrier protein + Phosphatidylethanolamine (R04864, EC 2.3.1.40). Catalysed by acyl-[acyl-carrier-protein]-phospholipid O-acyltransferase / long-chain-fatty-acid--[acyl-carrier-protein] ligase: SFPGR_07470.
  CDP-diacylglycerol => Phosphatidylglycerophosphate. CDP-diacylglycerol + sn-Glycerol 3-phosphate <=> CMP + Phosphatidylglycerophosphate (R01801, EC 2.7.8.5). Catalysed by CDP-diacylglycerol---glycerol-3-phosphate 3-phosphatidyltransferase: pgsA (SFPGR_24880).
  Phosphatidylglycerophosphate => Phosphatidylglycerol. Phosphatidylglycerophosphate + H2O <=> Phosphatidylglycerol + Orthophosphate (R02029, EC 3.1.3.27). Catalysed by phosphatidylglycerophosphatase A: pgpA (SFPGR_07960).
  CDP-diacylglycerol + Phosphatidylglycerol => Cardiolipin. Phosphatidylglycerol + CDP-diacylglycerol <=> Cardiolipin + CMP (R02030, EC 2.7.8.41). Catalysed by cardiolipin synthase (CMP-forming): SFPGR_27260.
  Phosphatidylglycerol => Cardiolipin. 2 Phosphatidylglycerol <=> Cardiolipin + Glycerol (R07390, EC 2.7.8.-). Catalysed by cardiolipin synthase A/B: clsB (SFPGR_07560).

Modules complete in this genome
  Phosphatidylethanolamine (PE) biosynthesis, PA => PS => PE (M00093)
